Porphyrin metabolism - Paracoccus kondratievae
KEGG pathway pkd00860
Organism: Paracoccus kondratievae (Prokaryotes > Bacteria > Alphaproteobacteria > Paracoccus)
The steps and any description are KEGG's general ones. This genome's genes are matched to them by orthology.
Class: Metabolism > Metabolism of cofactors and vitamins

Porphyrins are a group of chemical compounds with the backbone ring structure consisting of four linked pyrrole units. Metal complexes of porphyrins, as well as those of corrinoids with the one-carbon shorter ring structure, play important biological roles. They include iron-containing heme, magnesium-containing chlorophyll, nickel-containing coenzyme F430 and cobalt-containing cobamide (such as vitamin B12 coenzyme) as shown in this map.

Cobalamin biosynthesis, aerobic, uroporphyrinogen III => precorrin 2 => cobyrinate a,c-diamide (module M00925, complete in this genome)
Step 1: Uroporphyrinogen III => Precorrin 2. 2 S-Adenosyl-L-methionine + Uroporphyrinogen III <=> 2 S-Adenosyl-L-homocysteine + Precorrin 2 (R03194, EC 2.1.1.107). Catalysed by uroporphyrin-III C-methyltransferase: cobA (F8A10_01610), cobA (F8A10_09665).
Step 2: Precorrin 2 => Precorrin 3A. S-Adenosyl-L-methionine + Precorrin 2 <=> S-Adenosyl-L-homocysteine + Precorrin 3A + H+ (R03948, EC 2.1.1.130). Catalysed by precorrin-2/cobalt-factor-2 C20-methyltransferase: cobI (F8A10_01365).
Step 3: Precorrin 3A => Precorrin 3B. Precorrin 3A + Oxygen + NADH + H+ <=> Precorrin 3B + NAD+ + H2O (R05217, EC 1.14.13.83). Catalysed by precorrin-3B synthase: cobG (F8A10_01375).
Step 4: Precorrin 3B => Precorrin 4. S-Adenosyl-L-methionine + Precorrin 3B <=> S-Adenosyl-L-homocysteine + Precorrin 4 (R05180, EC 2.1.1.131). Catalysed by precorrin-3B C17-methyltransferase / cobalt-factor III methyltransferase: cobJ (F8A10_01360).
Step 5: Precorrin 4 => Precorrin 5. S-Adenosyl-L-methionine + Precorrin 4 <=> S-Adenosyl-L-homocysteine + Precorrin 5 (R05181, EC 2.1.1.133). Catalysed by precorrin-4/cobalt-precorrin-4 C11-methyltransferase: cobM (F8A10_01340).
Step 6: Precorrin 5 => Precorrin 6X. Precorrin 6X + Acetate + S-Adenosyl-L-homocysteine <=> Precorrin 5 + S-Adenosyl-L-methionine + H2O (R05219, EC 2.1.1.152). Catalysed by precorrin-6A synthase: F8A10_01330.
Step 7: Precorrin 6X => Precorrin 6Y. Precorrin 6Y + NADP+ <=> Precorrin 6X + NADPH + H+ (R05150, EC 1.3.1.54). Catalysed by precorrin-6A/cobalt-precorrin-6A reductase: F8A10_01355.
Step 8: Precorrin 6Y => Precorrin 8X. 2 S-Adenosyl-L-methionine + Precorrin 6Y <=> 2 S-Adenosyl-L-homocysteine + Precorrin 8X + CO2 (R05149, EC 2.1.1.132). Catalysed by precorrin-6B C5,15-methyltransferase / cobalt-precorrin-6B C5,C15-methyltransferase: cbiE (F8A10_01350).
Step 9: Precorrin 8X <=> Hydrogenobyrinate (R05177, EC 5.4.99.61). Catalysed by precorrin-8X/cobalt-precorrin-8 methylmutase: F8A10_01370.
Step 10: Hydrogenobyrinate => Hydrogenobyrinate a,c diamide. Hydrogenobyrinate + 2 L-Glutamine + 2 ATP + 2 H2O <=> Hydrogenobyrinate a,c diamide + 2 Orthophosphate + 2 L-Glutamate + 2 ADP (R05224, EC 6.3.5.9). Catalysed by cobyrinic acid a,c-diamide synthase: F8A10_01335.
Step 11: Hydrogenobyrinate a,c diamide => Cob(II)yrinate a,c diamide. Hydrogenobyrinate a,c diamide + Cobalt ion + ATP + H2O <=> Cob(II)yrinate a,c diamide + Orthophosphate + ADP + H+ (R05227, EC 6.6.1.2). Catalysed by cobaltochelatase CobN: cobN (F8A10_01380); cobaltochelatase CobS: cobS (F8A10_02855); cobaltochelatase CobT: cobT (F8A10_02850).

Cobalamin biosynthesis, cobyrinate a,c-diamide => cobalamin (module M00122, complete in this genome)
Step 1: Cob(II)yrinate a,c diamide => Adenosyl cobyrinate a,c diamide. 2 ATP + 2 Cob(II)yrinate a,c diamide + [Reduced NADPH---hemoprotein reductase] <=> 2 Triphosphate + 2 Adenosyl cobyrinate a,c diamide + [Oxidized NADPH---hemoprotein reductase] (R12184, EC 2.5.1.17). Catalysed by cob(I)alamin adenosyltransferase: F8A10_01295; cob(I)alamin adenosyltransferase: cobO (F8A10_01395).
Step 2: Adenosyl cobyrinate a,c diamide => Adenosyl cobyrinate hexaamide. Adenosyl cobyrinate a,c diamide + 4 L-Glutamine + 4 ATP + 4 H2O <=> Adenosyl cobyrinate hexaamide + 4 L-Glutamate + 4 Orthophosphate + 4 ADP (R05225, EC 6.3.5.10). Catalysed by adenosylcobyric acid synthase: F8A10_05845.
Step 3: Adenosyl cobyrinate hexaamide => Adenosyl cobinamide. ATP + Adenosyl cobyrinate hexaamide + (R)-1-Aminopropan-2-ol <=> ADP + Orthophosphate + Adenosyl cobinamide (R07302, EC 6.3.1.10). Catalysed by cobalamin biosynthesis protein CobC: F8A10_02800; adenosylcobinamide-phosphate synthase: cobD (F8A10_11860).
Step 4: Adenosyl cobinamide => Adenosyl cobinamide phosphate. Adenosyl cobinamide + ATP <=> Adenosyl cobinamide phosphate + ADP (R05221, EC 2.7.1.156). Catalysed by adenosylcobinamide kinase / adenosylcobinamide-phosphate guanylyltransferase: cobU (F8A10_11375). Alternatively: Adenosyl cobinamide + GTP <=> Adenosyl cobinamide phosphate + GDP (R06558, EC 2.7.1.156). Catalysed by adenosylcobinamide kinase / adenosylcobinamide-phosphate guanylyltransferase: cobU.
  Alternative to steps 3-4: Adenosyl cobyrinate hexaamide => Adenosyl cobinamide phosphate. Adenosyl cobyrinate hexaamide + D-1-Aminopropan-2-ol O-phosphate + ATP <=> Adenosyl cobinamide phosphate + ADP + Orthophosphate (R06529, EC 6.3.1.10). Catalysed by cobalamin biosynthesis protein CobC: F8A10_02800; adenosylcobinamide-phosphate synthase: cobD.
Step 5: Adenosyl cobinamide phosphate => Adenosine-GDP-cobinamide. Adenosyl cobinamide phosphate + GTP <=> Adenosine-GDP-cobinamide + Diphosphate (R05222, EC 2.7.7.62). Catalysed by adenosylcobinamide kinase / adenosylcobinamide-phosphate guanylyltransferase: cobU.
Step 6: New starting compound: Dimethylbenzimidazole => N1-(5-Phospho-alpha-D-ribosyl)-5,6-dimethylbenzimidazole. Nicotinate D-ribonucleotide + Dimethylbenzimidazole <=> Nicotinate + N1-(5-Phospho-alpha-D-ribosyl)-5,6-dimethylbenzimidazole + H+ (R04148, EC 2.4.2.21). Catalysed by nicotinate-nucleotide--dimethylbenzimidazole phosphoribosyltransferase: cobT (F8A10_11370).
Step 7: N1-(5-Phospho-alpha-D-ribosyl)-5,6-dimethylbenzimidazole => alpha-Ribazole. N1-(5-Phospho-alpha-D-ribosyl)-5,6-dimethylbenzimidazole + H2O <=> alpha-Ribazole + Orthophosphate (R04594, EC 3.1.3.73). Catalysed by alpha-ribazole phosphatase: F8A10_11855.
Step 8: Adenosine-GDP-cobinamide + alpha-Ribazole => Cobamide coenzyme. Cobamide coenzyme + GMP <=> Adenosine-GDP-cobinamide + alpha-Ribazole (R05223, EC 2.7.8.26). Catalysed by adenosylcobinamide-GDP ribazoletransferase: cobS (F8A10_11365).

Cobalamin biosynthesis, anaerobic, uroporphyrinogen III => sirohydrochlorin => cobyrinate a,c-diamide (module M00924, partly present)
Step 1: Uroporphyrinogen III => Precorrin 2. Reaction R03194 (cobA), as in step 1 of module M00925.
Step 2: Precorrin 2 => Sirohydrochlorin. Reaction R03947. No gene is listed for this step.
Step 3: Sirohydrochlorin => Cobalt-sirohydrochlorin. Reaction R05807. No gene is listed for this step.
Step 4: Cobalt-sirohydrochlorin => Cobalt-factor III. Cobalt-sirohydrochlorin + S-Adenosyl-L-methionine <=> Cobalt-factor III + S-Adenosyl-L-homocysteine (R05808, EC 2.1.1.151). Catalysed by precorrin-2/cobalt-factor-2 C20-methyltransferase: cobI.
Step 5: Cobalt-factor III => Cobalt-precorrin 4. S-Adenosyl-L-methionine + Cobalt-factor III + Reduced acceptor <=> S-Adenosyl-L-homocysteine + Cobalt-precorrin 4 + Acceptor (R11580, EC 2.1.1.272). Catalysed by precorrin-3B C17-methyltransferase / cobalt-factor III methyltransferase: cobJ.
Step 6: Cobalt-precorrin 4 => Cobalt-precorrin 5A. Cobalt-precorrin 4 + S-Adenosyl-L-methionine <=> Cobalt-precorrin 5A + S-Adenosyl-L-homocysteine (R05810, EC 2.1.1.271). Catalysed by precorrin-4/cobalt-precorrin-4 C11-methyltransferase: cobM.
Step 7: Cobalt-precorrin 5A => Cobalt-precorrin 5B. Cobalt-precorrin 5A + H2O <=> Cobalt-precorrin 5B + Acetaldehyde (R07772, EC 3.7.1.12). Catalysed by cobalt-precorrin 5A hydrolase: F8A10_01345.
Step 8: Cobalt-precorrin 5B => Cobalt-precorrin 6. Reaction R07773. No gene is listed for this step.
Step 9: Cobalt-precorrin 6 => Cobalt-dihydro-precorrin 6. Cobalt-precorrin 6 + NADH + H+ <=> Cobalt-dihydro-precorrin 6 + NAD+ (R05812, EC 1.3.1.106). Catalysed by precorrin-6A/cobalt-precorrin-6A reductase: F8A10_01355.
Step 10: Cobalt-dihydro-precorrin 6 => Cobalt-precorrin 7. Cobalt-dihydro-precorrin 6 + S-Adenosyl-L-methionine <=> Cobalt-precorrin 7 + S-Adenosyl-L-homocysteine + CO2 (R07774, EC 2.1.1.196). Catalysed by precorrin-6B C5,15-methyltransferase / cobalt-precorrin-6B C5,C15-methyltransferase: cbiE.
Step 11: Cobalt-precorrin 7 => Cobalt-precorrin 8. Cobalt-precorrin 7 + S-Adenosyl-L-methionine <=> Cobalt-precorrin 8 + S-Adenosyl-L-homocysteine (R07775, EC 2.1.1.289). Catalysed by precorrin-6B C5,15-methyltransferase / cobalt-precorrin-6B C5,C15-methyltransferase: cbiE.
Step 12: Cobalt-precorrin 8 <=> Cobyrinate (R05814, EC 5.4.99.60). Catalysed by precorrin-8X/cobalt-precorrin-8 methylmutase: F8A10_01370.
Step 13: Cobyrinate => Cob(II)yrinate a,c diamide. Cobyrinate + 2 L-Glutamine + 2 ATP + 2 H2O <=> Cob(II)yrinate a,c diamide + 2 L-Glutamate + 2 ADP + 2 Orthophosphate (R05815, EC 6.3.5.11). Catalysed by cobyrinic acid a,c-diamide synthase: F8A10_01335.

Heme biosynthesis, plants and bacteria, glutamate => heme (module M00121, partly present)
Step 1: L-Glutamate => L-Glutamyl-tRNA(Glu). tRNA(Glu) + L-Glutamate + ATP <=> L-Glutamyl-tRNA(Glu) + Diphosphate + AMP (R05578, EC 6.1.1.17). Catalysed by glutamyl-tRNA synthetase: F8A10_04930, F8A10_05865.
Step 2: L-Glutamyl-tRNA(Glu) => (S)-4-Amino-5-oxopentanoate. Reaction R04109. No gene is listed for this step.
Step 3: (S)-4-Amino-5-oxopentanoate => 5-Aminolevulinate. Reaction R02272. No gene is listed for this step.
Step 4: 5-Aminolevulinate => Porphobilinogen. 2 5-Aminolevulinate <=> Porphobilinogen + 2 H2O (R00036, EC 4.2.1.24). Catalysed by porphobilinogen synthase: hemB (F8A10_12915).
Step 5: Porphobilinogen => Hydroxymethylbilane. 4 Porphobilinogen + H2O <=> Hydroxymethylbilane + 4 Ammonia (R00084, EC 2.5.1.61). Catalysed by hydroxymethylbilane synthase: hemC (F8A10_11865).
Step 6: Hydroxymethylbilane => Uroporphyrinogen III. Hydroxymethylbilane <=> Uroporphyrinogen III + H2O (R03165, EC 4.2.1.75). Catalysed by uroporphyrinogen-III synthase: F8A10_03430.
Step 7: Uroporphyrinogen III => Coproporphyrinogen III. Uroporphyrinogen III <=> Coproporphyrinogen III + 4 CO2 (R03197, EC 4.1.1.37). Catalysed by uroporphyrinogen decarboxylase: F8A10_11870.
Step 8: Coproporphyrinogen III => Protoporphyrinogen IX. Coproporphyrinogen III + Oxygen <=> Protoporphyrinogen IX + 2 CO2 + 2 H2O (R03220, EC 1.3.3.3). Catalysed by coproporphyrinogen III oxidase: hemF (F8A10_12480). Alternatively: Coproporphyrinogen III + 2 S-Adenosyl-L-methionine <=> Protoporphyrinogen IX + 2 CO2 + 2 L-Methionine + 2 5'-Deoxyadenosine (R06895, EC 1.3.98.3). Catalysed by oxygen-independent coproporphyrinogen III oxidase: hemN (F8A10_06715).
Step 9: Protoporphyrinogen IX => Protoporphyrin. Protoporphyrinogen IX + 3 Acceptor <=> Protoporphyrin + 3 Reduced acceptor (R12605, EC 1.3.99.-). Catalysed by protoporphyrinogen IX oxidase: F8A10_00140.
Step 10: Protoporphyrin => Heme. Protoporphyrin + Fe2+ <=> Heme + 2 H+ (R00310, EC 4.98.1.1). Catalysed by protoporphyrin/coproporphyrin ferrochelatase: F8A10_09785.

Further reactions
  Coproporphyrin III => Fe-coproporphyrin III. Fe-coproporphyrin III + 2 H+ <=> Coproporphyrin III + Fe2+ (R11329, EC 4.99.1.9). Catalysed by protoporphyrin/coproporphyrin ferrochelatase: F8A10_09785.
  Glycine => 5-Aminolevulinate. Succinyl-CoA + Glycine <=> 5-Aminolevulinate + CoA + CO2 (R00830, EC 2.3.1.37). Catalysed by 5-aminolevulinate synthase: hemA (F8A10_06575).
  Siroheme => 12,18-Didecarboxysiroheme. Siroheme <=> 12,18-Didecarboxysiroheme + 2 CO2 (R12000, EC 4.1.1.111). Catalysed by siroheme decarboxylase: F8A10_01585, F8A10_01590, F8A10_01595.
  Cob(I)yrinate a,c diamide => Adenosyl cobyrinate a,c diamide. Cob(I)yrinate a,c diamide + ATP <=> Adenosyl cobyrinate a,c diamide + Triphosphate (R05220, EC 2.5.1.17). Catalysed by cob(I)alamin adenosyltransferase: F8A10_01295; cob(I)alamin adenosyltransferase: cobO.
  Uroporphyrinogen I => Coproporphyrinogen I. Uroporphyrinogen I <=> Coproporphyrinogen I + 4 CO2 (R04972, EC 4.1.1.37). Catalysed by uroporphyrinogen decarboxylase: F8A10_11870.
  Fe2+ => Fe3+. Oxygen + 4 Fe2+ + 4 H+ <=> 4 Fe3+ + 2 H2O (R00078, EC 1.16.3.1). Catalysed by bacterioferritin: bfr (F8A10_02465).
  Heme => Heme O. Heme + H2O + trans,trans-Farnesyl diphosphate <=> Heme O + Diphosphate (R07411, EC 2.5.1.141). Catalysed by heme o synthase: F8A10_07050.
  Heme O => Heme A. Heme O + H2O + 2 Acceptor <=> Heme A + 2 Reduced acceptor (R07412, EC 1.17.99.9). Catalysed by heme a synthase: F8A10_05090.
  Heme => Biliverdin-IX-delta + Fe2+. Heme + 3 Reduced acceptor + 3 Oxygen <=> Biliverdin-IX-delta + CO + Fe2+ + 3 Acceptor + 3 H2O (R11816, EC 1.14.99.58). Catalysed by heme oxygenase (biliverdin-IX-beta and delta-forming): F8A10_11405.
  Heme => Biliverdin-IX-beta + Fe2+. Heme + 3 Reduced acceptor + 3 Oxygen <=> Biliverdin-IX-beta + CO + Fe2+ + 3 Acceptor + 3 H2O (R11817, EC 1.14.99.58). Catalysed by heme oxygenase (biliverdin-IX-beta and delta-forming): F8A10_11405.
  Dihydro-heme d1 => Heme d1. Dihydro-heme d1 + Acceptor <=> Heme d1 + Reduced acceptor (R12698). Catalysed by dihydro-heme d1 dehydrogenase: F8A10_01575.
  Cob(I)alamin => Cobamide coenzyme. ATP + Cob(I)alamin <=> Triphosphate + Cobamide coenzyme (R01492, EC 2.5.1.17). Catalysed by cob(I)alamin adenosyltransferase: F8A10_01295; cob(I)alamin adenosyltransferase: cobO.
  Cobinamide => Adenosyl cobinamide. ATP + Cobinamide <=> Triphosphate + Adenosyl cobinamide (R07268, EC 2.5.1.17). Catalysed by cob(I)alamin adenosyltransferase: F8A10_01295; cob(I)alamin adenosyltransferase: cobO.

Compounds on the reference map, across all species
L-Glutamate; Heme; Glycine; L-Threonine; Cobamide coenzyme; 5-Aminolevulinate; Bilirubin; Biliverdin; Cytochrome c; Cob(II)alamin; Siroheme; Cob(I)alamin; Porphobilinogen; Aquacob(III)alamin; Hydroxymethylbilane; Uroporphyrinogen III; Protoporphyrinogen IX; Hemoglobin; Chlorophyllide; Protoporphyrin; Precorrin 2; Uroporphyrin III; 4,5-Dioxopentanoate; Cyanocobalamin; Protochlorophyllide; L-Glutamyl-tRNA(Glu); Transferrin[Fe(II)]2; Dimethylbenzimidazole; Transferrin[Fe(III)]2; (R)-1-Aminopropan-2-ol; Coproporphyrinogen III; Aminoimidazole ribotide; Magnesium protoporphyrin; (S)-4-Amino-5-oxopentanoate; D-1-Aminopropan-2-ol O-phosphate; Magnesium protoporphyrin monomethyl ester; N1-(5-Phospho-alpha-D-ribosyl)-5,6-dimethylbenzimidazole; Chlorophyll a; Chlorophyll b; Uroporphyrinogen I; Uroporphyrin I; Coproporphyrinogen I; Coproporphyrin I; Coproporphyrin III; Precorrin 3A; Cobyrinate; Cobinamide; alpha-Ribazole; Coenzyme F430; Sirohydrochlorin; Apoferritin; Apotransferrin; Oxyhemoglobin; Myoglobin; Cytochrome a; Catalase; Peroxidase; (3Z)-Phycocyanobilin; Bilirubin beta-diglucuronide; L-Urobilinogen; I-Urobilinogen; D-Urobilinogen; L-Urobilin; Urobilin; D-Urobilin; Pheophytin a; Bacteriopheophytin; (3Z)-Phycoerythrobilin; (3Z)-Phytochromobilin; Precorrin 6Y; Precorrin 6X; Hydrogenobyrinate; Precorrin 3B; Precorrin 4; Precorrin 8X; Precorrin 5; Hydrogenobyrinate a,c diamide; Cob(II)yrinate a,c diamide; Cob(I)yrinate a,c diamide; Adenosyl cobyrinate a,c diamide; Adenosyl cobyrinate hexaamide; Adenosyl cobinamide; Adenosyl cobinamide phosphate; Adenosine-GDP-cobinamide; Bacteriochlorophyll a; Bacteriochlorophyll b; Cobalt-sirohydrochlorin; Cobalt-precorrin 4; Cobalt-precorrin 6; Cobalt-dihydro-precorrin 6; Cobalt-precorrin 8; 15,16-Dihydrobiliverdin; 13(1)-Hydroxy-magnesium-protoporphyrin IX 13-monomethyl ester; 13(1)-Oxo-magnesium-protoporphyrin IX 13-monomethyl ester; Divinylprotochlorophyllide; Divinyl chlorophyllide a; Divinylchlorophyll a; Zn-Bacteriochlorophyll a; L-Threonine O-3-phosphate; Fe2+; Fe3+; Heme A; Heme O; Cobalt-precorrin 5A; Cobalt-precorrin 5B; Cobalt-precorrin 7; 7(1)-Hydroxychlorophyllide a; Chlorophyllide b; Cobalt-factor III; Pheophorbide a; Red chlorophyll catabolite; Pyropheophorbide a; Primary fluorescent chlorophyll catabolite; 7(1)-Hydroxychlorophyll a; 3-Vinylbacteriochlorophyllide a; 3-Hydroxyethylbacteriochlorophyllide a; 3-Hydroxyethylchlorophyllide a; Bacteriochlorophyllide a; Bacteriochlorophyllide b; 8-Ethyl-12-methyl-3-vinylbacteriochlorophyllide d; Bacteriochlorophyllide d; Bacteriochlorophyllide c; Bacteriochlorophyll d; Bacteriochlorophyll c; Ferritin; 5-Oxo-delta-bilirubin; Geranylgeranyl bacteriochlorophyllide a; Fe-coproporphyrin III; 8,12-Diethyl-3-vinylbacteriochlorophyllide d; 12-Ethyl-8-propyl-3-vinylbacteriochlorophyllide d; 12-Ethyl-8-isobutyl-3-vinylbacteriochlorophyllide d; 8-Ethyl-12-methylbacteriochlorophyllide d; 8,12-Diethylbacteriochlorophyllide d; 12-Ethyl-8-propylbacteriochlorophyllide d; 12-Ethyl-8-isobutylbacteriochlorophyllide d; Geranylgeranyl bacteriochlorophyllide b; Nickel-sirohydrochlorin; Nickel-sirohydrochlorin a,c-diamide; 15,17(3)-Seco-F430-17(3)-acid; Bacteriochlorophyllide e; Biliverdin-IX-delta; Biliverdin-IX-beta; 5-Hydroxybenzimidazole; 12,18-Didecarboxysiroheme; Dihydro-heme d1; Heme d1; 5-Methoxybenzimidazole; 5-Methoxy-6-methylbenzimidazole

Modules complete in this genome
  Cobalamin biosynthesis, cobyrinate a,c-diamide => cobalamin (M00122)
  Cobalamin biosynthesis, aerobic, uroporphyrinogen III => precorrin 2 => cobyrinate a,c-diamide (M00925)

Related pathways
  Purine metabolism; Alanine, aspartate and glutamate metabolism; Glycine, serine and threonine metabolism; Riboflavin metabolism
